Organism: Psychrobacter sanguinis. Proteins placed by automatic annotation (unreviewed entries).

Sub-pathway: CMP-3-deoxy-D-manno-octulosonate from 3-deoxy-D-manno-octulosonate and CTP
Step 1 of 1: 3-deoxy-manno-octulosonate cytidylyltransferase (EC 2.7.7.38). Genes: kdsB (GB996_08240, A0A844M1G7)
  3-deoxy-alpha-D-manno-oct-2-ulosonate + CTP = CMP-3-deoxy-beta-D-manno-octulosonate + diphosphate [RHEA:23448]

Pathway: CMP-3-deoxy-D-manno-octulosonate biosynthesis (nucleotide-sugar biosynthesis) in Psychrobacter sanguinis.
